Organism: Thellungiella parvula
Source: PlantRegMap
Method: promoter scan with the factor's binding motif, no further support

Genes with the motif in their promoter (287):
Tp7g37460, Tp2g21510, Tp4g23000, Tp5g04250, Tp5g05640, Tp2g12050, Tp1g22110, Tp1g36320, Tp6g27490, Tp1g24130, Tp6g39160, Tp3g02790, Tp3g00880, Tp1g23100, Tp3g05880, Tp5g32440, Tp5g15880, Tp5g29120, Tp7g28870, Tp4g23710, Tp4g22830, Tp2g09280, Tp3g24210, Tp4g21350, Tp1g37100,
Tp6g41220, Tp3g33100, Tp6g29820, Tp1g39330, Tp5g08030, Tp5g20370, Tp3g10840, Tp6g25300, Tp6g19710, Tp3g08150, Tp5g01120, Tp1g26080, Tp6g32130, Tp4g15710, Tp7g18020, Tp5g02520, Tp6g08640, Tp7g37410, Tp6g35310, Tp2g18340, Tp4g03060, Tp6g29600, Tp2g25790, Tp3g06120, Tp3g26130,
Tp7g00230, Tp1g24040, Tp4g22100, Tp3g12490, Tp1g16060, Tp3g24920, Tp5g08090, Tp4g28740, Tp7g25400, Tp1g35950, Tp7g01380, Tp1g36480, Tp4g27890, Tp7g25900, Tp4g14890, Tp1g24860, Tp6g31700, Tp2g01670, Tp7g07280, Tp6g26190, Tp7g37480, Tp1g02770, Tp1g16310, Tp3g07900, Tp6g33080,
Tp6g30660, Tp1g06860, Tp4g00140, Tp7g20810, Tp7g13020, Tp1g35020, Tp2g24400, Tp1g05570, Tp5g07110, Tp4g09150, Tp1g19280, Tp7g08260, Tp1g24450, Tp6g26940, Tp1g28910, Tp1g35960, Tp5g32860, Tp2g19580, Tp2g01800, Tp2g16930, Tp6g35340, Tp6g32420, Tp3g14880, Tp3g13150, Tp3g15790,
Tp2g24060, Tp7g35890, Tp4g25430, Tp6g36690, Tp3g31340, Tp3g04970, Tp1g00590, Tp6g13890, Tp5g17100, Tp3g08360, Tp3g14830, Tp6g23970, Tp4g25010, Tp5g09410, Tp5g29570, Tp4g11090, Tp5g22620, Tp1g22340, Tp4g00120, Tp1g08000, Tp7g02400, Tp5g06280, Tp1g07740, Tp1g27120, Tp5g04620,
Tp7g23220, Tp5g15020, Tp6g14480, Tp2g15100, Tp2g09560, Tp4g21010, Tp6g21530, Tp6g03080, Tp1g20630, Tp7g00240, Tp6g15230, Tp5g27210, Tp6g14740, Tp6g38850, Tp1g28560, Tp6g26340, Tp4g05700, Tp2g11890, Tp5g31410, Tp2g20000, Tp7g36750, Tp3g01810, Tp6g22720, Tp1g22630, Tp1g27210,
Tp7g22260, Tp4g21460, Tp1g06840, Tp5g10130, Tp2g07820, Tp2g30180, Tp6g35530, Tp5g08070, Tp6g01010, Tp3g11440, Tp5g14050, Tp2g26590, Tp1g08570, Tp3g17910, Tp6g36660, Tp4g27250, Tp6g22000, Tp2g29010, Tp7g05600, Tp4g07080, Tp6g30560, Tp2g27640, Tp4g09870, Tp7g37450, Tp6g33660,
Tp4g22090, Tp4g10690, Tp6g24270, Tp6g38130, Tp2g14480, Tp5g23070, Tp4g05960, Tp5g35940, Tp4g00650, Tp7g24760, Tp1g17860, Tp3g21310, Tp3g26590, Tp3g24570, Tp5g25510, Tp4g13130, Tp3g13840, Tp4g21360, Tp3g20360, Tp1g15760, Tp1g19920, Tp7g04660, Tp6g26200, Tp3g11240, Tp7g11130,
Tp4g02290, Tp6g04810, Tp3g09600, Tp3g31670, Tp5g26690, Tp1g24440, Tp6g00180, Tp2g11710, Tp6g18150, Tp3g02110, Tp1g07560, Tp3g00240, Tp1g04850, Tp1g23430, Tp1g11230, Tp7g13060, Tp5g01180, Tp1g32320, Tp4g22380, Tp4g24050, Tp4g04310, Tp7g36450, Tp5g35390, Tp1g37340, Tp2g19180,
Tp6g15220, Tp6g38760, Tp1g10960, Tp5g27250, Tp1g11240, Tp2g01380, Tp4g15850, Tp1g28500, Tp7g22770, Tp5g34620, Tp1g04630, Tp1g10970, Tp1g41770, Tp7g35120, Tp2g04030, Tp1g22660, Tp6g31120, Tp6g37320, Tp7g13890, Tp6g09550, Tp6g24320, Tp7g19310, Tp6g17560, Tp4g15240, Tp6g17360,
Tp5g05000, Tp4g07000, Tp6g30690, Tp5g03210, Tp2g12590, Tp5g34610, Tp3g16840, Tp6g34520, Tp3g27660, Tp3g28970, Tp4g18880, Tp5g25730, Tp3g18110, Tp5g27170, Tp4g28010, Tp3g19340, Tp2g28710, Tp1g02980, Tp6g33840, Tp7g13290, Tp5g09680, Tp3g18830, Tp4g16470, Tp2g24710, Tp7g32280,
Tp2g28030, Tp1g18650, Tp7g22010, Tp1g14990, Tp2g01020, Tp6g04980, Tp4g13300, Tp1g02400, Tp6g14330, Tp2g26110, Tp1g23230, Tp3g03840

Regulon: Tp3g06970 targets
